A KEGG organism pathway
Organism: Eubacterium limosum (Prokaryotes > Bacteria > Clostridia > Eubacterium)
Derived from the reference map by orthology, which does not show that the pathway is active here.

## Reactions
* UDP-alpha-D-galactose <=> UDP-glucose. UDP-glucose <=> UDP-alpha-D-galactose (R00291, EC 5.1.3.2). Catalysed by UDP-glucose 4-epimerase: B2M23_06610, B2M23_07310, B2M23_17040.
* D-Tagatose 6-phosphate <=> D-Tagatose 1,6-bisphosphate. D-Tagatose 6-phosphate + ATP <=> D-Tagatose 1,6-bisphosphate + ADP (R03236, EC 2.7.1.11). Catalysed by 6-phosphofructokinase 1: B2M23_14065.
* D-Tagatose 1,6-bisphosphate <=> Glycerone phosphate + D-Glyceraldehyde 3-phosphate (R01069, EC 4.1.2.40). Catalysed by tagatose 1,6-diphosphate aldolase GatY/KbaY: B2M23_02800, B2M23_19010.
* D-Tagatose 6-phosphate <=> D-Tagatose 1,6-bisphosphate. CTP + D-Tagatose 6-phosphate <=> CDP + D-Tagatose 1,6-bisphosphate (R03237, EC 2.7.1.11). Catalysed by 6-phosphofructokinase 1: B2M23_14065.
* D-Tagatose 6-phosphate <=> D-Tagatose 1,6-bisphosphate. UTP + D-Tagatose 6-phosphate <=> UDP + D-Tagatose 1,6-bisphosphate (R03238, EC 2.7.1.11). Catalysed by 6-phosphofructokinase 1: B2M23_14065.
* D-Tagatose 6-phosphate <=> D-Tagatose 1,6-bisphosphate. ITP + D-Tagatose 6-phosphate <=> IDP + D-Tagatose 1,6-bisphosphate (R03239, EC 2.7.1.11). Catalysed by 6-phosphofructokinase 1: B2M23_14065.
* Galactitol => Galactitol 1-phosphate. Galactitol + Protein N(pi)-phospho-L-histidine <=> Galactitol 1-phosphate + Protein histidine (R05570, EC 2.7.1.200). Catalysed by galactitol PTS system EIIA component: B2M23_03215, B2M23_10950, B2M23_16315; galactitol PTS system EIIB component: B2M23_03225, B2M23_10940, B2M23_16325; galactitol PTS system EIIC component: B2M23_10955, B2M23_16330.
* alpha-D-Glucose <=> alpha-D-Glucose 6-phosphate. ATP + alpha-D-Glucose <=> ADP + alpha-D-Glucose 6-phosphate (R01786, EC 2.7.1.2). Catalysed by glucokinase: B2M23_02045.
* D-Glucose 1-phosphate <=> UDP-glucose. UTP + D-Glucose 1-phosphate <=> Diphosphate + UDP-glucose (R00289, EC 2.7.7.9). Catalysed by UTP--glucose-1-phosphate uridylyltransferase: B2M23_05960.
* D-Glucose 1-phosphate <=> alpha-D-Glucose 6-phosphate (R00959, EC 5.4.2.2). Catalysed by phosphoglucomutase: B2M23_05965.

The pathway described above: Galactose metabolism - Eubacterium limosum
KEGG pathway elim00052
Class: Metabolism > Carbohydrate metabolism
